Organism: Cryobacterium mannosilyticum. Proteins placed by automatic annotation (unreviewed entries).

Sub-pathway: L-homoserine from L-aspartate
Step 1 of 3: aspartate kinase (EC 2.7.2.4). Genes: E3O32_05690 (A0A4R8WB21)
  L-aspartate + ATP = 4-phospho-L-aspartate + ADP [RHEA:23776]
Step 2 of 3: aspartate-semialdehyde dehydrogenase (EC 1.2.1.11). Genes: asd (E3O32_05685, A0A4V3IDB3)
  L-aspartate 4-semialdehyde + phosphate + NADP(+) = 4-phospho-L-aspartate + NADPH + H(+) [RHEA:24284]
Step 3 of 3: homoserine dehydrogenase (EC 1.1.1.3). Genes: E3O32_15800 (A0A4R8W5E4)
  L-homoserine + NAD(+) = L-aspartate 4-semialdehyde + NADH + H(+) [RHEA:15757]
  L-homoserine + NADP(+) = L-aspartate 4-semialdehyde + NADPH + H(+) [RHEA:15761]

Sub-pathway: L-methionine from L-homocysteine (MetE route)
Step 1 of 1: 5-methyltetrahydropteroyltriglutamate--homocysteine S-methyltransferase (EC 2.1.1.14). Genes: metE (E3O32_14360, A0A4R8W1V2)
  5-methyltetrahydropteroyltri-L-glutamate + L-homocysteine = tetrahydropteroyltri-L-glutamate + L-methionine [RHEA:21196]

Sub-pathway: L-methionine from L-homocysteine (MetH route)
Step 1 of 1: methionine synthase (EC 2.1.1.13). Genes: metH (E3O32_04095, A0A4R8WB97)
  (6S)-5-methyl-5,6,7,8-tetrahydrofolate + L-homocysteine = (6S)-5,6,7,8-tetrahydrofolate + L-methionine [RHEA:11172]

Sub-pathway: O-acetyl-L-homoserine from L-homoserine
Step 1 of 1: homoserine O-acetyltransferase (EC 2.3.1.31). Genes: metXA (E3O32_12150, A0A4R8W891)
  L-homoserine + acetyl-CoA = O-acetyl-L-homoserine + CoA [RHEA:13701]

Pathway: L-methionine biosynthesis via de novo pathway (amino-acid biosynthesis) in Cryobacterium mannosilyticum.
